Organism: Actinomadura soli. Proteins placed by automatic annotation (unreviewed entries).

Member: trehalose-phosphatase (EC 3.1.3.12). Genes: otsB (ETD83_37920, A0A5C4J1A6)
  alpha,alpha-trehalose 6-phosphate + H2O = alpha,alpha-trehalose + phosphate [RHEA:23420]
Other members. Genes: treZ (ETD83_10355, A0A5C4JFH4)

Pathway: trehalose biosynthesis (glycan biosynthesis) in Actinomadura soli.
